Organism: Flagellimonas sediminis. Proteins placed by automatic annotation (unreviewed entries).

Sub-pathway: N-formimidoyl-L-glutamate from L-histidine
Step 1 of 3: histidine ammonia-lyase (EC 4.3.1.3). Genes: hutH (GTK07_07400, A0A6I5KXQ8)
  L-histidine = trans-urocanate + NH4(+) [RHEA:21232]
Step 2 of 3: urocanate hydratase (EC 4.2.1.49). Genes: GTK07_07390 (A0A6I5L283)
  4-imidazolone-5-propanoate = trans-urocanate + H2O [RHEA:13101]

Sub-pathway: L-glutamate from N-formimidoyl-L-glutamate (hydrolase route)
Step 1 of 1: formimidoylglutamase (EC 3.5.3.8). Genes: hutG (GTK07_07385, A0A6I5KTW0)
  N-formimidoyl-L-glutamate + H2O = formamide + L-glutamate [RHEA:22492]

Pathway: L-histidine degradation into L-glutamate (amino-acid degradation) in Flagellimonas sediminis.
